UMP biosynthesis via salvage pathway in Nonomuraea turkmeniaca

Class: Pyrimidine metabolism. Proteins placed by automatic annotation (unreviewed entries).

Sub-pathway: UMP from uracil
Step 1 of 1: uracil phosphoribosyltransferase (EC 2.4.2.9). Genes: upp (ETD86_21415, A0A5S4FGR8)
  UMP + diphosphate = 5-phospho-alpha-D-ribose 1-diphosphate + uracil [RHEA:13017]
